D-gluconate degradation in Gymnopilus dilepis

Class: Carbohydrate acid metabolism. Proteins placed by automatic annotation (unreviewed entries).

Member: gluconokinase (EC 2.7.1.12). Genes: CVT26_006710 (A0A409W0P6)
  D-gluconate + ATP = 6-phospho-D-gluconate + ADP + H(+) [RHEA:19433]
